1,6-anhydro-N-acetylmuramate degradation in Thalassotalea euphylliae

Class: Amino-sugar metabolism. Proteins placed by automatic annotation (unreviewed entries).

Member: anhydro-N-acetylmuramic acid kinase (EC 2.7.1.170). Genes: anmK (DXX94_08785, A0A3E0U3N4)
  1,6-anhydro-N-acetyl-beta-muramate + ATP + H2O = N-acetyl-D-muramate 6-phosphate + ADP + H(+) [RHEA:24952]
